Purine catabolism in Alloiococcus otitis ATCC 51267
Subsystem of AGORA2 Alloiococcus otitis ATCC 51267, a genome-scale metabolic model of Alloiococcus otitis ATCC 51267, version 2.01. It holds 8 reactions and 7 genes.

- 5-amino-1-(5-phospho-D-ribosyl)imidazole-4-carboxylate + proton → 5-amino-1-(5-phospho-D-ribosyl)imidazole + Carbon dioxide in the cytosol. 5aizc decarboxylase (EC 4.1.1.21), encoded by (HMPREF9698_RS07755 and HMPREF9698_RS07750) or HMPREF9698_RS07755 or HMPREF9698_RS07750.
- Water + IMP → Inosine + hydrogenphosphate in the cytosol. 5-Nucleotidase (IMP) (EC 3.1.3.5, 3.1.3.99), encoded by HMPREF9698_RS08410.
- Inosine + hydrogenphosphate ⇌ Hypoxanthine + alpha-D-Ribose 1-phosphate in the cytosol. Purine-Nucleoside Phosphorylase (Inosine) (EC 2.4.2.1, 2.4.2.15), encoded by HMPREF9698_RS01410 or HMPREF9698_RS02280.
- Deoxyinosine + hydrogenphosphate ⇌ 2-Deoxy-D-ribose 1-phosphate + Hypoxanthine in the cytosol. Purine-Nucleoside Phosphorylase (Deoxyinosine) (EC 2.4.2.1, 2.4.2.4), encoded by HMPREF9698_RS01410 or HMPREF9698_RS02280.
- 2-deoxyadenosine + hydrogenphosphate ⇌ 2-Deoxy-D-ribose 1-phosphate + Adenine in the cytosol. Purine-Nucleoside Phosphorylase (Deoxyadenosine) (EC 2.4.2.1), encoded by HMPREF9698_RS02280 or HMPREF9698_RS01410.
- Deoxyguanosine + hydrogenphosphate ⇌ 2-Deoxy-D-ribose 1-phosphate + Guanine in the cytosol. Purine-Nucleoside Phosphorylase (Deoxyguanosine) (EC 2.4.2.1, 2.4.2.4), encoded by HMPREF9698_RS01410 or HMPREF9698_RS02280.
- Guanosine + hydrogenphosphate ⇌ Guanine + alpha-D-Ribose 1-phosphate in the cytosol. Purine-Nucleoside Phosphorylase (Guanosine) (EC 2.4.2.1, 2.4.2.15), encoded by HMPREF9698_RS01410 or HMPREF9698_RS02280.
- Diphosphate + Xanthosine 5-phosphate ⇌ 5-Phospho-alpha-D-ribose 1-diphosphate + Xanthine in the cytosol. Xanthine phosphoribosyltransferase, reversible (EC 2.4.2.22, 2.4.2.8), encoded by HMPREF9698_RS08125 or HMPREF9698_RS06300.